Organism: Rothia aeria. Proteins placed by automatic annotation (unreviewed entries).

Sub-pathway: AMP from ADP
Step 1 of 1: adenylate kinase (EC 2.7.4.3). Genes: adk (RA11412_2547, A0A2Z5R301)
  AMP + ATP = 2 ADP [RHEA:12973]

Sub-pathway: AMP from adenine
Step 1 of 1: adenine phosphoribosyltransferase (EC 2.4.2.7). Genes: apt (RA11412_1320, A0A2Z5R3J1)
  AMP + diphosphate = 5-phospho-alpha-D-ribose 1-diphosphate + adenine [RHEA:16609]

Pathway: AMP biosynthesis via salvage pathway (purine metabolism) in Rothia aeria.
